One subsystem of EMBL GEMs Desulfotomaculum intricatum NBRC 109411, a genome-scale metabolic model of Desulfotomaculum intricatum NBRC 109411: 4 reactions and 4 genes.
The model file names no subsystems; reactions are grouped by the subsystem or pathway that their identifiers have in BiGG, VMH, KEGG or MetaCyc, so a group may be only a fragment of its pathway.

- S-Adenosyl-L-homocysteine + H2O <-> Adenosine + L-Homocysteine in the cytosol. Adenosylhomocysteinase (EC 3.3.1.1), encoded by WP_066639366.1.
- 5-Methyltetrahydrofolate + L-Homocysteine -> H+ + L-Methionine + 5,6,7,8-Tetrahydrofolate in the cytosol. Methionine synthase (EC 2.1.1.13), encoded by WP_066635169.1 or WP_066636706.1.
- ATP + H2O + L-Methionine -> S-Adenosyl-L-methionine + Phosphate + Diphosphate in the cytosol. Methionine adenosyltransferase (EC 2.5.1.6), encoded by WP_066633653.1.
- S-Adenosyl-L-methionine + Cytosine <-> S-Adenosyl-L-homocysteine + H+ + 5-Methylcytosine in the cytosol. Cytosine 5 methyltransferase (EC 2.1.1.37), no gene assigned.

Subsystem: Methionine Metabolism